# Lipid metabolism > fatty acid biosynthesis > endoplasmic reticulum-localized fatty acid elongase (FAE) system

Organism: Zostera marina
Source: MapMan bin assignment (PLAZA 5.0)

Lipid metabolism > fatty acid biosynthesis > endoplasmic reticulum-localized fatty acid elongase (FAE) system > fatty acid elongation complex (28):
Zosma01g06080, Zosma01g06470, Zosma01g40430, Zosma02g09890, Zosma02g09920, Zosma02g16620, Zosma02g16680, Zosma02g16890, Zosma02g16900, Zosma02g20040, Zosma03g16120, Zosma03g16240, Zosma03g27680, Zosma03g34890, Zosma04g02280, Zosma04g21880, Zosma05g05810, Zosma05g07630, Zosma05g08190, Zosma05g14370, Zosma05g22480, Zosma05g27810, Zosma05g30750, Zosma05g31480, Zosma06g01720,
Zosma06g14880, Zosma1315g00010, Zosma13g00300

Lipid metabolism > fatty acid biosynthesis > endoplasmic reticulum-localized fatty acid elongase (FAE) system > very long chain fatty acid elongation (1):
- Zosma04g07870

Identifier: 5.1.6
Parent bin: Lipid metabolism > fatty acid biosynthesis
Child terms with annotated genes: Lipid metabolism > fatty acid biosynthesis > endoplasmic reticulum-localized fatty acid elongase (FAE) system > fatty acid elongation complex (28); Lipid metabolism > fatty acid biosynthesis > endoplasmic reticulum-localized fatty acid elongase (FAE) system > very long chain fatty acid elongation (1)
